Phosphatidylethanolamine biosynthesis in Hamiltosporidium magnivora

Class: Phospholipid metabolism. Proteins placed by automatic annotation (unreviewed entries).

Other members. Genes: CWI36_2835p0010 (A0A4Q9KTL9), CWI36_2189p0010 (A0A4Q9KVF7), CWI36_0459p0010 (A0A4Q9LFH9)
